Carbohydrate-active enzymes of one genome, by CAZy family (locus or protein name [GenBank protein]).
Glycoside Hydrolases (GH) in 48 proteins; GlycosylTransferases (GT) in 38 proteins; Carbohydrate Esterases (CE) in 4 proteins; Carbohydrate-Binding Modules (CBM) in 8 proteins

GH1 (2): AB3M34_20865 [XEK79776.1]; AB3M34_02230 [XEK80447.1]
GH3 (9): AB3M34_20295 [XEK79664.1]; AB3M34_14505 [XEK78557.1]; AB3M34_20820 [XEK79767.1]; AB3M34_16460 [XEK78940.1]; AB3M34_06965 [XEK81357.1]; AB3M34_17235 [XEK79093.1]; AB3M34_18270 [XEK79289.1]; AB3M34_15330 [XEK78714.1]; AB3M34_16190 [XEK78886.1]
GH4 (1): AB3M34_12630 [XEK78197.1]
GH13 (7): AB3M34_14980 (TreS) [XEK78649.1]; AB3M34_04960 [XEK80975.1]; AB3M34_07595 [XEK82201.1]; AB3M34_14970 [XEK78647.1]; AB3M34_08010 [XEK81555.1]; AB3M34_11630 [XEK78004.1]; AB3M34_14965 (GlgX) [XEK78646.1]
GH15 (2): AB3M34_16860 [XEK79020.1]; AB3M34_16290 [XEK78906.1]
GH16 (1): AB3M34_10790 [XEK82080.1]
GH25 (1): AB3M34_17870 [XEK79211.1]
GH43 (1): AB3M34_16000 [XEK78848.1]
GH65 (1): AB3M34_00665 [XEK80150.1]
GH78 (5): AB3M34_20175 [XEK79641.1]; AB3M34_21380 [XEK79876.1]; AB3M34_21150 [XEK79833.1]; AB3M34_10650 [XEK82054.1]; AB3M34_20170 [XEK79640.1]
GH92 (1): AB3M34_05475 [XEK81074.1]
GH171 (1): AB3M34_00905 [XEK80193.1]
GH184 (1): AB3M34_03430 [XEK80674.1]
GHnc (10): AB3M34_12235 [XEK78119.1]; AB3M34_20090 [XEK79624.1]; AB3M34_05210 [XEK81023.1]; AB3M34_05330 [XEK81045.1]; AB3M34_05335 [XEK81046.1]; AB3M34_12550 [XEK78181.1]; AB3M34_12810 [XEK78230.1]; AB3M34_19350 [XEK79485.1]; AB3M34_02315 [XEK80461.1]; AB3M34_16780 [XEK79004.1]
GHnc+CBM32 (1): AB3M34_03120 [XEK80614.1]
GT1 (2): AB3M34_12765 [XEK78221.1]; AB3M34_05340 (fragment) [XEK81047.1]
GT2 (13): AB3M34_16535 [XEK78955.1]; AB3M34_19495 [XEK79511.1]; AB3M34_11385 [XEK77957.1]; AB3M34_07950 [XEK81544.1]; AB3M34_04400 [XEK80867.1]; AB3M34_04440 [XEK80875.1]; AB3M34_19590 [XEK79528.1]; AB3M34_13395 [XEK78343.1]; AB3M34_19530 [XEK79517.1]; AB3M34_19525 [XEK82270.1]; AB3M34_05380 [XEK81055.1]; AB3M34_02775 [XEK80548.1]; AB3M34_19500 [XEK79512.1]
GT4 (7): AB3M34_10010 [XEK81932.1]; AB3M34_03075 [XEK80606.1]; AB3M34_03190 (MshA) [XEK80628.1]; AB3M34_09455 [XEK81826.1]; AB3M34_05470 [XEK81073.1]; AB3M34_04430 [XEK80873.1]; AB3M34_19640 [XEK79538.1]
GT9 (2): AB3M34_04435 [XEK80874.1]; AB3M34_04410 [XEK80869.1]
GT20 (1): AB3M34_04550 [XEK80897.1]
GT28 (1): AB3M34_09160 (MurG) [XEK81769.1]
GT39 (1): AB3M34_05165 [XEK81014.1]
GT51 (2): AB3M34_22065 [XEK80008.1]; AB3M34_01510 [XEK80307.1]
GT81 (1): AB3M34_16805 [XEK79009.1]
GT119 (3): AB3M34_09155 (FtsW) [XEK81768.1]; AB3M34_07635 (RodA) [XEK81485.1]; AB3M34_00140 [XEK80049.1]
GTnc (4): AB3M34_06135 [XEK81196.1]; AB3M34_17630 [XEK79164.1]; AB3M34_07925 [XEK81540.1]; AB3M34_04385 [XEK80864.1]
CE4+GT2 (1): AB3M34_14535 [XEK78563.1]
CE9 (1): AB3M34_06000 (NagA) [XEK81171.1]
CE14 (2): AB3M34_06040 (MshB) [XEK81178.1]; AB3M34_05675 (McA) [XEK82191.1]
CBM32 (1): AB3M34_20660 [XEK79736.1]
CBM48+GH13 (1): AB3M34_14990 (GlgB) [XEK78651.1]
CBM50 (2): AB3M34_17545 [XEK79149.1]; AB3M34_11875 [XEK78052.1]
CBM66+GH78 (1): AB3M34_21385 [XEK79877.1]
CBM67+GH78 (1): AB3M34_12790 [XEK78226.1]
CBMnc+GH78 (1): AB3M34_13460 [XEK78355.1]

This is Mumia qirimensis Pv 4-285.